# Glycolysis / Gluconeogenesis - Dickeya poaceiphila
KEGG pathway dic00010
Organism: Dickeya poaceiphila (Prokaryotes > Bacteria > Enterobacteria > Dickeya)
Projected from a reference pathway through KEGG orthologs, so not all of it need apply to this organism.
Class: Metabolism > Carbohydrate metabolism

Glycolysis is the process of converting glucose into pyruvate and generating small amounts of ATP (energy) and NADH (reducing power). It is a central pathway that produces important precursor metabolites: six-carbon compounds of glucose-6P and fructose-6P and three-carbon compounds of glycerone-P, glyceraldehyde-3P, glycerate-3P, phosphoenolpyruvate, and pyruvate. Acetyl-CoA, another important precursor metabolite, is produced by oxidative decarboxylation of pyruvate. When the enzyme genes of this pathway are examined in completely sequenced genomes, the reaction steps of three-carbon compounds from glycerone-P to pyruvate form a conserved core module, which is found in almost all organisms and which sometimes contains operon structures in bacterial genomes. Gluconeogenesis is a synthesis pathway of glucose from noncarbohydrate precursors. It is essentially a reversal of glycolysis with minor variations of alternative paths.

[Glycolysis (Embden-Meyerhof pathway), glucose => pyruvate (module M00001, complete in this genome)]
(1) alpha-D-Glucose => alpha-D-Glucose 6-phosphate. ATP + alpha-D-Glucose <=> ADP + alpha-D-Glucose 6-phosphate (R01786, EC 2.7.1.2). Catalysed by glucokinase: Dpoa569_003857.
(2) alpha-D-Glucose 6-phosphate <=> D-Fructose 6-phosphate (R13199, EC 5.3.1.9). Catalysed by glucose-6-phosphate isomerase: Dpoa569_000452.
(3) D-Fructose 6-phosphate => D-Fructose 1,6-bisphosphate. ATP + D-Fructose 6-phosphate <=> ADP + D-Fructose 1,6-bisphosphate (R00756, EC 2.7.1.11). Catalysed by 6-phosphofructokinase 1: pfkA (Dpoa569_000151).
(4) D-Fructose 1,6-bisphosphate <=> Glycerone phosphate + D-Glyceraldehyde 3-phosphate (R01068, EC 4.1.2.13). Catalysed by fructose-bisphosphate aldolase, class II: fbaA (Dpoa569_000511).
(5) Glycerone phosphate <=> D-Glyceraldehyde 3-phosphate. D-Glyceraldehyde 3-phosphate <=> Glycerone phosphate (R01015, EC 5.3.1.1). Catalysed by triosephosphate isomerase (TIM): tpiA (Dpoa569_000155).
(6) D-Glyceraldehyde 3-phosphate <=> 3-Phospho-D-glyceroyl phosphate. D-Glyceraldehyde 3-phosphate + Orthophosphate + NAD+ <=> 3-Phospho-D-glyceroyl phosphate + NADH + H+ (R01061, EC 1.2.1.12). Catalysed by glyceraldehyde 3-phosphate dehydrogenase (phosphorylating): gapA (Dpoa569_002004).
(7) 3-Phospho-D-glyceroyl phosphate <=> 3-Phospho-D-glycerate. ATP + 3-Phospho-D-glycerate <=> ADP + 3-Phospho-D-glyceroyl phosphate (R01512, EC 2.7.2.3). Catalysed by phosphoglycerate kinase: Dpoa569_000510.
(8) 3-Phospho-D-glycerate <=> 2-Phospho-D-glycerate. 2-Phospho-D-glycerate <=> 3-Phospho-D-glycerate (R01518, EC 5.4.2.11). Catalysed by 2,3-bisphosphoglycerate-dependent phosphoglycerate mutase: gpmA (Dpoa569_002513); 2,3-bisphosphoglycerate-dependent phosphoglycerate mutase: gpmB (Dpoa569_000525).
(9) 2-Phospho-D-glycerate <=> Phosphoenolpyruvate. 2-Phospho-D-glycerate <=> Phosphoenolpyruvate + H2O (R00658, EC 4.2.1.11). Catalysed by enolase 1/2/3: Dpoa569_000788.
(10) Phosphoenolpyruvate => Pyruvate. ATP + Pyruvate <=> ADP + Phosphoenolpyruvate (R00200, EC 2.7.1.40). Catalysed by pyruvate kinase: pyk (Dpoa569_002023), pykF (Dpoa569_001571).

[Gluconeogenesis, oxaloacetate => fructose-6P (module M00003, complete in this genome)]
(1) Oxaloacetate => Phosphoenolpyruvate. ATP + Oxaloacetate <=> ADP + Phosphoenolpyruvate + CO2 (R00341, EC 4.1.1.49). Catalysed by phosphoenolpyruvate carboxykinase (ATP): pckA (Dpoa569_000341).
(2) Phosphoenolpyruvate <=> 2-Phospho-D-glycerate. Reaction R00658 (Dpoa569_000788), as in step 9 of module M00001.
(3) 2-Phospho-D-glycerate <=> 3-Phospho-D-glycerate. Reaction R01518 (gpmA, gpmB), as in step 8 of module M00001.
(4) 3-Phospho-D-glycerate <=> 3-Phospho-D-glyceroyl phosphate. Reaction R01512 (Dpoa569_000510), as in step 7 of module M00001.
(5) 3-Phospho-D-glyceroyl phosphate <=> D-Glyceraldehyde 3-phosphate. Reaction R01061 (gapA), as in step 6 of module M00001.
(6) D-Glyceraldehyde 3-phosphate <=> Glycerone phosphate. Reaction R01015 (tpiA), as in step 5 of module M00001.
(7) Glycerone phosphate + D-Glyceraldehyde 3-phosphate <=> D-Fructose 1,6-bisphosphate. Reaction R01068 (fbaA), as in step 4 of module M00001.
(8) D-Fructose 1,6-bisphosphate => D-Fructose 6-phosphate. D-Fructose 1,6-bisphosphate + H2O <=> D-Fructose 6-phosphate + Orthophosphate (R00762, EC 3.1.3.11). Catalysed by fructose-1,6-bisphosphatase II: glpX (Dpoa569_000159); fructose-1,6-bisphosphatase I: Dpoa569_000497.

[Pyruvate oxidation, pyruvate => acetyl-CoA (module M00307, complete in this genome)]
(1) Pyruvate + Thiamin diphosphate => 2-(alpha-Hydroxyethyl)thiamine diphosphate. Pyruvate + Thiamin diphosphate <=> 2-(alpha-Hydroxyethyl)thiamine diphosphate + CO2 (R00014, EC 1.2.4.1). Catalysed by pyruvate dehydrogenase E1 component: aceE (Dpoa569_000627).
(2) 2-(alpha-Hydroxyethyl)thiamine diphosphate + Enzyme N6-(lipoyl)lysine <=> [Dihydrolipoyllysine-residue acetyltransferase] S-acetyldihydrolipoyllysine + Thiamin diphosphate (R03270, EC 1.2.4.1). Catalysed by pyruvate dehydrogenase E1 component: aceE.
(3) [Dihydrolipoyllysine-residue acetyltransferase] S-acetyldihydrolipoyllysine <=> Acetyl-CoA + Enzyme N6-(dihydrolipoyl)lysine. Acetyl-CoA + Enzyme N6-(dihydrolipoyl)lysine <=> CoA + [Dihydrolipoyllysine-residue acetyltransferase] S-acetyldihydrolipoyllysine (R02569, EC 2.3.1.12). Catalysed by pyruvate dehydrogenase E2 component (dihydrolipoyllysine-residue acetyltransferase): aceF (Dpoa569_000628).
- Alternative to steps 1-3: Pyruvate => Acetyl-CoA. Pyruvate + CoA + NAD+ <=> Acetyl-CoA + CO2 + NADH + H+ (R00209, EC 1.2.1.104). Catalysed by pyruvate dehydrogenase E1 component: aceE; dihydrolipoyl dehydrogenase: lpdA (Dpoa569_000629); pyruvate dehydrogenase E2 component (dihydrolipoyllysine-residue acetyltransferase): aceF. Alternatively: 2 Reduced ferredoxin + Acetyl-CoA + CO2 + 2 H+ <=> 2 Oxidized ferredoxin + Pyruvate + CoA (R01196, EC 1.2.7.1). Catalysed by pyruvate-ferredoxin/flavodoxin oxidoreductase: nifJ (Dpoa569_003221). Alternatively: Pyruvate + CoA + Oxidized flavodoxin <=> Acetyl-CoA + CO2 + Reduced flavodoxin (R10866, EC 1.2.8.1). Catalysed by pyruvate-ferredoxin/flavodoxin oxidoreductase: nifJ.
(4) Enzyme N6-(dihydrolipoyl)lysine <=> Enzyme N6-(lipoyl)lysine. Enzyme N6-(dihydrolipoyl)lysine + NAD+ <=> Enzyme N6-(lipoyl)lysine + NADH + H+ (R07618, EC 1.8.1.4). Catalysed by dihydrolipoyl dehydrogenase: lpdA.

[Further reactions]
- alpha-D-Glucose <=> beta-D-Glucose (R01602, EC 5.1.3.3). Catalysed by aldose 1-epimerase: galM (Dpoa569_002511).
- beta-D-Glucose => beta-D-Glucose 6-phosphate. ATP + beta-D-Glucose <=> ADP + beta-D-Glucose 6-phosphate (R01600, EC 2.7.1.2). Catalysed by glucokinase: Dpoa569_003857.
- alpha-D-Glucose 6-phosphate <=> beta-D-Glucose 6-phosphate (R02739, EC 5.1.3.15, 5.3.1.9). Catalysed by glucose-6-phosphate 1-epimerase: Dpoa569_002005; glucose-6-phosphate isomerase: Dpoa569_000452.
- alpha-D-Glucose 6-phosphate <=> beta-D-Fructose 6-phosphate (R02740, EC 5.3.1.9). Catalysed by glucose-6-phosphate isomerase: Dpoa569_000452.
- Pyruvate <=> Phosphoenolpyruvate. ATP + Pyruvate + H2O <=> AMP + Phosphoenolpyruvate + Orthophosphate (R00199, EC 2.7.9.2). Catalysed by pyruvate, water dikinase: ppsA (Dpoa569_001561).
- Acetate => Acetyl-CoA. ATP + Acetate + CoA <=> AMP + Diphosphate + Acetyl-CoA (R00235, EC 6.2.1.1). Catalysed by acetyl-CoA synthetase: acs (Dpoa569_003253).
- Acetaldehyde <=> Acetate. Acetaldehyde + NADP+ + H2O <=> Acetate + NADPH + H+ (R00711, EC 1.2.1.-). Catalysed by aldehyde dehydrogenase: Dpoa569_003834.
- Ethanol <=> Acetaldehyde. Ethanol + NAD+ <=> Acetaldehyde + NADH + H+ (R00754, EC 1.1.1.1). Catalysed by S-(hydroxymethyl)glutathione dehydrogenase / alcohol dehydrogenase: Dpoa569_002169; acetaldehyde dehydrogenase / alcohol dehydrogenase: adhE (Dpoa569_001984); alcohol dehydrogenase: yiaY (Dpoa569_001715).
- D-Glucose 1-phosphate => alpha-D-Glucose. D-Glucose 1-phosphate + H2O <=> alpha-D-Glucose + Orthophosphate (R00947, EC 3.1.3.10). Catalysed by glucose-1-phosphatase: yihX (Dpoa569_000032).
- D-Glucose 1-phosphate <=> alpha-D-Glucose 6-phosphate (R00959, EC 5.4.2.2). Catalysed by phosphoglucomutase: Dpoa569_002557.
- D-Glucose => alpha-D-Glucose 6-phosphate. Protein N(pi)-phospho-L-histidine + D-Glucose <=> Protein histidine + alpha-D-Glucose 6-phosphate (R02738, EC 2.7.1.199). Catalysed by sugar PTS system EIIA component: Dpoa569_003148; glucose PTS system EIICB or EIICBA component: ptsG (Dpoa569_001505).
- Salicin => Salicin 6-phosphate. Protein N(pi)-phospho-L-histidine + Salicin <=> Protein histidine + Salicin 6-phosphate (R04394, EC 2.7.1.-). Catalysed by sugar PTS system EIIA component: Dpoa569_003148.
- Salicin 6-phosphate => beta-D-Glucose 6-phosphate. Salicin 6-phosphate + H2O <=> Salicyl alcohol + beta-D-Glucose 6-phosphate (R05134, EC 3.2.1.86). Catalysed by 6-phospho-beta-glucosidase: Dpoa569_000696, ascB (Dpoa569_001574), Dpoa569_003570.
- Arbutin => Arbutin 6-phosphate. Protein N(pi)-phospho-L-histidine + Arbutin <=> Protein histidine + Arbutin 6-phosphate (R05132, EC 2.7.1.-). Catalysed by sugar PTS system EIIA component: Dpoa569_003148.
- Arbutin 6-phosphate => beta-D-Glucose 6-phosphate. Arbutin 6-phosphate + H2O <=> Hydroquinone + beta-D-Glucose 6-phosphate (R05133, EC 3.2.1.86). Catalysed by 6-phospho-beta-glucosidase: Dpoa569_000696, ascB, Dpoa569_003570.

[Compounds on the reference map, across all species]
Pyruvate; Acetyl-CoA; D-Glucose; Acetate; Oxaloacetate; Thiamin diphosphate; Phosphoenolpyruvate; Acetaldehyde; D-Fructose 6-phosphate; D-Glucose 1-phosphate; Glycerone phosphate; D-Glyceraldehyde 3-phosphate; (S)-Lactate; 3-Phospho-D-glycerate; beta-D-Glucose; 3-Phospho-D-glyceroyl phosphate; alpha-D-Glucose; D-Fructose 1,6-bisphosphate; Ethanol; 2-Phospho-D-glycerate; alpha-D-Glucose 6-phosphate; 2,3-Bisphospho-D-glycerate; beta-D-Glucose 6-phosphate; Salicin; 2-(alpha-Hydroxyethyl)thiamine diphosphate; Arbutin; Arbutin 6-phosphate; Salicin 6-phosphate; Enzyme N6-(lipoyl)lysine; Enzyme N6-(dihydrolipoyl)lysine; [Dihydrolipoyllysine-residue acetyltransferase] S-acetyldihydrolipoyllysine

[Modules complete in this genome]
- Glycolysis, core module involving three-carbon compounds (M00002)
- Gluconeogenesis, oxaloacetate => fructose-6P (M00003)
- Glycolysis (Embden-Meyerhof pathway), glucose => pyruvate (M00001)
- Pyruvate oxidation, pyruvate => acetyl-CoA (M00307)

[Related pathways]
- Citrate cycle (TCA cycle); Pentose phosphate pathway; Starch and sucrose metabolism; Pyruvate metabolism; Propanoate metabolism; Carbon fixation by Calvin cycle
